Organism: Arsenicicoccus oral taxon 190 F0371, genome GCF_001189535.1 (Actinomycetota); 6 of 8 orthologous groups of one pathway present.

- UbiE, Ubiquinone/menaquinone biosynthesis C-methylase UbiE/MenG (COG2226): ADJ73_RS04540 (WP_253272666.1, 292 aa), ADJ73_RS07360 (WP_050349302.1, 253 aa), ADJ73_RS07655 (WP_050347785.1, 231 aa), ADJ73_RS10165 (WP_050348172.1, 230 aa), ADJ73_RS11470 (WP_050348370.1, 293 aa)
- CypX, Cytochrome P450 (COG2124; EC 1.14.14.46): ADJ73_RS10355 (WP_082176910.1, 422 aa), ADJ73_RS12730 (WP_050348571.1, 405 aa)
- BioF, 7-keto-8-aminopelargonate synthetase (COG0156; EC 2.3.1.47): ADJ73_RS02655 (WP_050346981.1, 374 aa), ADJ73_RS11515 (WP_050348378.1, 398 aa)
- BioD, Dethiobiotin synthetase (COG0132; EC 6.3.3.3): ADJ73_RS01860 (WP_216593659.1, 233 aa)
- BioB, Biotin synthase (COG0502; EC 2.8.1.6): ADJ73_RS06360 (WP_216593681.1, 413 aa)
- BirA2, Biotin-protein ligase (COG0340; EC 6.3.4.15): ADJ73_RS15955 (WP_082177198.1, 249 aa)
Not found in this genome: BioW (COG1424), BioA (COG0161)

Pathway or system: Biotin biosynthesis.
